Organism: Paralcaligenes KSB-10, genome GCF_021266465.1 (Betaproteobacteria); 19 of 21 orthologous groups of one pathway present.

- RpsA, Ribosomal protein S1 (COG0539): LSG25_RS04555 (WP_232743527.1, 571 aa)
- RpsB, Ribosomal protein S2 (COG0052): LSG25_RS03030 (WP_232743245.1, 249 aa)
- RpsC, Ribosomal protein S3 (COG0092): LSG25_RS16365 (WP_232741952.1, 267 aa)
- RpsD, Ribosomal protein S4 or related protein (COG0522): LSG25_RS16615 (WP_232741997.1, 207 aa)
- RpsE, Ribosomal protein S5 (COG0098): LSG25_RS16575 (WP_232741992.1, 173 aa)
- RpsF, Ribosomal protein S6 (COG0360): LSG25_RS08575 (WP_232744245.1, 125 aa)
- RpsG, Ribosomal protein S7 (COG0049): LSG25_RS16290 (WP_232741939.1, 156 aa)
- RpsH, Ribosomal protein S8 (COG0096): LSG25_RS16560 (WP_232741989.1, 131 aa)
- RpsI, Ribosomal protein S9 (COG0103): LSG25_RS11810 (WP_232741130.1, 130 aa)
- RpsJ, Ribosomal protein S10 (COG0051): LSG25_RS16305 (WP_013743964.1, 103 aa)
- RpsK, Ribosomal protein S11 (COG0100): LSG25_RS16610 (WP_232741996.1, 133 aa)
- RpsL, Ribosomal protein S12 (COG0048): LSG25_RS16285 (WP_113932179.1, 125 aa)
- RpsN, Ribosomal protein S14 (COG0199): LSG25_RS16555 (WP_232741988.1, 101 aa)
- RpsO, Ribosomal protein S15P/S13E (COG0184): LSG25_RS09850 (WP_232744466.1, 89 aa)
- RpsP, Ribosomal protein S16 (COG0228): LSG25_RS04245 (WP_232743467.1, 84 aa)
- RpsQ, Ribosomal protein S17 (COG0186): LSG25_RS16380 (WP_232741955.1, 93 aa)
- RpsR, Ribosomal protein S18 (COG0238): LSG25_RS08565 (WP_232744244.1, 90 aa)
- RpsS, Ribosomal protein S19 (COG0185): LSG25_RS16355 (WP_232741950.1, 91 aa)
- RpsT, Ribosomal protein S20 (COG0268): LSG25_RS00790 (WP_232742838.1, 87 aa)
Not found in this genome: RpsM (COG0099), RpsU (COG0828)

Pathway or system: Ribosome 30S subunit.
